HIF-1 signaling pathway - Hyaena hyaena (striped hyena)
KEGG pathway hhv04066
Organism: Hyaena hyaena (striped hyena) (Eukaryotes > Animals > Mammals > Carnivora)
Derived from the reference map by orthology, which does not show that the pathway is active here.
Class: Environmental Information Processing > Signal transduction

Hypoxia-inducible factor 1 (HIF-1) is a transcription factor that functions as a master regulator of oxygen homeostasis. It consists of two subunits: an inducibly-expressed HIF-1alpha subunit and a constitutively-expressed HIF-1beta subunit. Under normoxia, HIF-1 alpha undergoes hydroxylation at specific prolyl residues which leads to an immediate ubiquitination and subsequent proteasomal degradation of the subunit. In contrast, under hypoxia, HIF-1 alpha subunit becomes stable and interacts with coactivators such as p300/CBP to modulate its transcriptional activity. Eventually, HIF-1 acts as a master regulator of numerous hypoxia-inducible genes under hypoxic conditions. The target genes of HIF-1 encode proteins that increase O2 delivery and mediate adaptive responses to O2 deprivation. Despite its name, HIF-1 is induced not only in response to reduced oxygen availability but also by other stimulants, such as nitric oxide, or various growth factors.

## Interactions and regulation (reference wiring, genes placed by orthology)
Key: -> activation, -| inhibition, => induced expression, =| repressed expression, --- binding, -+- dissociation, ..> indirect effect, -/- lost interaction, ... state change.
IL6 -> IL6R
IL6R -> STAT3 (indirect effect)
STAT3 => HIF1A
IFNG -> IFNGR1/IFNGR2
IFNGR1/IFNGR2 -> RELA/NFKB1 (indirect effect)
RELA/NFKB1 => HIF1A
INS/EGF/IGF1 -> INSR group (INSR, EGFR, IGF1R, ERBB2)
INSR group -> MAP2K1/MAP2K2; PIK3CB group (PIK3CB, PIK3CD, PIK3CA, PIK3R1, PIK3R2, 120247089 [PIK3R1_2_3]) (indirect effect)
MAP2K1/MAP2K2 -> MAPK1/MAPK3
MAPK1/MAPK3 -> MKNK2/MKNK1
MAPK1/MAPK3 -| EIF4EBP1
MKNK2/MKNK1 -> EIF4E2/EIF4E1B/EIF4E
EIF4EBP1 -| EIF4E2/EIF4E1B/EIF4E
PIK3CB group -> AKT3/AKT2/AKT1
AKT3/AKT2/AKT1 -> MTOR (indirect effect)
MTOR -> RPS6KB2/RPS6KB1
MTOR -| EIF4EBP1
RPS6KB2/RPS6KB1 -> RPS6/120232432 [RP-S6e]/120248530 [RP-S6e]
Lipopolysaccharide -> TLR4
TLR4 -> RELA/NFKB1 (indirect effect)
the complex of VHL + RBX1/120234672 [RBX1]/120236827 [RBX1] + ELOB + ELOC/120237581 [ELOC] -| HIF1A (ubiquitination)
Nitric oxide -| EGLN3/EGLN1/EGLN2
EGLN3/EGLN1/EGLN2 -> HIF1A
Oxygen -> EGLN3/EGLN1/EGLN2
Fe2+ -> EGLN3/EGLN1/EGLN2
the complex of ARNT + EP300/CREBBP + HIF1A => TIMP1; LTBR; EPO; 120239521 [TF]/120239523 [TF]; TFRC; VEGFA; FLT1; EGF; SERPINE1; ANGPT1/ANGPT2/ANGPT4; TEK; EDN1; NOS2; NOS3; HMOX1; NPPA; SLC2A1; PDK1; HK1 group (HK1, HKDC1, HK3, HK2); PFKM/PFKL/120237190 [pfkA]; GAPDH; ALDOB/ALDOA/ALDOC; PGK1/PGK2; PFKFB3; LDHAL6B group (LDHAL6B, LDHA, LDHB, 120223191 [LDH], 120225933 [LDH], 120234812 [LDH]); BCL2; CDKN1A/CDKN1B; ENO2/ENO1/ENO3
Ascorbate -> EGLN3/EGLN1/EGLN2
2-Oxoglutarate -> EGLN3/EGLN1/EGLN2
CYBB -> Superoxide
Superoxide -> PLCG1/PLCG2
PLCG1/PLCG2 -> Diacylglycerol; D-myo-Inositol 1,4,5-trisphosphate
Diacylglycerol -> PRKCA/PRKCB/PRKCG
PRKCA/PRKCB/PRKCG -> MTOR
PRKCA/PRKCB/PRKCG -| EGLN3/EGLN1/EGLN2
Calcium cation -> CAMK2D group (CAMK2D, CAMK2G, CAMK2A, CAMK2B)
CAMK2D group -> EP300/CREBBP
PDK1 -| PDHA2/PDHA1/PDHB (phosphorylation)

## Genes
120223191: L-lactate dehydrogenase B chain-like [K00016; EC 1.1.1.27]
120225933: LOW QUALITY PROTEIN: L-lactate dehydrogenase B chain-like [K00016; EC 1.1.1.27]
LDHAL6B (120233040): L-lactate dehydrogenase A-like 6B [K00016; EC 1.1.1.27]
LDHA (120234783): LOW QUALITY PROTEIN: L-lactate dehydrogenase A chain [K00016; EC 1.1.1.27]
120234812: L-lactate dehydrogenase C chain [K00016; EC 1.1.1.27]
LDHB (120235999): L-lactate dehydrogenase B chain [K00016; EC 1.1.1.27]
GAPDH (120221149): glyceraldehyde-3-phosphate dehydrogenase [K00134; EC 1.2.1.12]
PDHA2 (120237853): pyruvate dehydrogenase E1 component subunit alpha, testis-specific form, mitochondrial [K00161; EC 1.2.4.1]
PDHA1 (120241963): pyruvate dehydrogenase E1 component subunit alpha, somatic form, mitochondrial [K00161; EC 1.2.4.1]
PDHB (120238617): pyruvate dehydrogenase E1 component subunit beta, mitochondrial [K00162; EC 1.2.4.1]
HMOX1 (120230746): heme oxygenase 1 [K00510; EC 1.14.14.18]
HK1 (120232483): hexokinase-1 isoform X1 [K00844; EC 2.7.1.1]
HKDC1 (120232497): hexokinase HKDC1 isoform X1 [K00844; EC 2.7.1.1]
HK3 (120236784): hexokinase-3 [K00844; EC 2.7.1.1]
HK2 (120237003): hexokinase-2 [K00844; EC 2.7.1.1]
120237190: ATP-dependent 6-phosphofructokinase, platelet type [K00850; EC 2.7.1.11]
PFKM (120239025): ATP-dependent 6-phosphofructokinase, muscle type isoform X1 [K00850; EC 2.7.1.11]
PFKL (120240657): ATP-dependent 6-phosphofructokinase, liver type [K00850; EC 2.7.1.11]
PIK3CB (120220979): phosphatidylinositol 4,5-bisphosphate 3-kinase catalytic subunit beta isoform [K00922; EC 2.7.1.153]
PIK3CD (120233608): phosphatidylinositol 4,5-bisphosphate 3-kinase catalytic subunit delta isoform isoform X1 [K00922; EC 2.7.1.153]
PIK3CA (120246696): phosphatidylinositol 4,5-bisphosphate 3-kinase catalytic subunit alpha isoform [K00922; EC 2.7.1.153]
PGK1 (120224157): phosphoglycerate kinase 1 [K00927; EC 2.7.2.3]
PGK2 (120224641): phosphoglycerate kinase 2 [K00927; EC 2.7.2.3]
PFKFB3 (120237187): 6-phosphofructo-2-kinase / fructose-2,6-biphosphatase 3 [K01103; EC 2.7.1.105, 3.1.3.46]
PLCG1 (120228585): 1-phosphatidylinositol 4,5-bisphosphate phosphodiesterase gamma-1 isoform X1 [K01116; EC 3.1.4.11]
ALDOB (120227449): fructose-bisphosphate aldolase B [K01623; EC 4.1.2.13]
ALDOA (120242224): fructose-bisphosphate aldolase A isoform X1 [K01623; EC 4.1.2.13]
ALDOC (120245415): fructose-bisphosphate aldolase C [K01623; EC 4.1.2.13]
ENO2 (120220447): gamma-enolase [K01689; EC 4.2.1.11]
ENO1 (120233614): alpha-enolase [K01689; EC 4.2.1.11]
ENO3 (120246889): beta-enolase isoform X1 [K01689; EC 4.2.1.11]
BCL2 (120245032): apoptosis regulator Bcl-2 [K02161]
NFKB1 (120222817): nuclear factor NF-kappa-B p105 subunit isoform X1 [K02580]
PIK3R1 (120219997): phosphatidylinositol 3-kinase regulatory subunit alpha isoform X1 [K02649]
PIK3R2 (120239233): phosphatidylinositol 3-kinase regulatory subunit beta [K02649]
120247089: phosphoinositide-3-kinase regulatory subunit alpha/beta/delta [K02649]
PRKCA (120234190): protein kinase C alpha type [K02677; EC 2.7.11.13]
120232432: 40S ribosomal protein S6-like [K02991]
RPS6 (120239889): 40S ribosomal protein S6 [K02991]
120248530: 40S ribosomal protein S6-like [K02991]
LTBR (120221148): LOW QUALITY PROTEIN: tumor necrosis factor receptor superfamily member 3 [K03159]
EIF4E2 (120233322): eukaryotic translation initiation factor 4E type 2 isoform X1 [K03259]
EIF4E1B (120236763): eukaryotic translation initiation factor 4E type 1B [K03259]
EIF4E (120246616): eukaryotic translation initiation factor 4E isoform X1 [K03259]
RBX1 (120234320): E3 ubiquitin-protein ligase RBX1 [K03868; EC 2.3.2.32]
120234672: E3 ubiquitin-protein ligase RBX1-like [K03868; EC 2.3.2.32]
120236827: E3 ubiquitin-protein ligase RBX1-like [K03868; EC 2.3.2.32]
CUL2 (120247430): cullin-2 [K03870]
VHL (120231340): von Hippel-Lindau disease tumor suppressor [K03871]
ELOC (120235868): elongin-C [K03872]
120237581: elongin-C-like [K03872]
ELOB (120241503): elongin-B [K03873]
SERPINE1 (120239343): plasminogen activator inhibitor 1 [K03982]
EGF (120236138): pro-epidermal growth factor isoform X1 [K04357]
EGFR (120238884): epidermal growth factor receptor isoform X1 [K04361; EC 2.7.10.1]
MAP2K1 (120221655): dual specificity mitogen-activated protein kinase kinase 1 [K04368; EC 2.7.12.2]
MAP2K2 (120242086): dual specificity mitogen-activated protein kinase kinase 2 [K04369; EC 2.7.12.2]
MAPK1 (120238830): mitogen-activated protein kinase 1 isoform X1 [K04371; EC 2.7.11.24]
MAPK3 (120242212): mitogen-activated protein kinase 3 isoform X1 [K04371; EC 2.7.11.24]
MKNK2 (120242349): MAP kinase-interacting serine/threonine-protein kinase 2 [K04372; EC 2.7.11.1]
MKNK1 (120247087): MAP kinase-interacting serine/threonine-protein kinase 1 isoform X1 [K04372; EC 2.7.11.1]
AKT3 (120235277): RAC-gamma serine/threonine-protein kinase [K04456; EC 2.7.11.1]
AKT2 (120244696): RAC-beta serine/threonine-protein kinase [K04456; EC 2.7.11.1]
AKT1 (120247774): RAC-alpha serine/threonine-protein kinase [K04456; EC 2.7.11.1]
EP300 (120235007): histone acetyltransferase p300 [K04498; EC 2.3.1.48]
CREBBP (120236454): E1A/CREB-binding protein [K04498; EC 2.3.1.48]
CAMK2D (120222252): calcium/calmodulin-dependent protein kinase type II subunit delta isoform X1 [K04515; EC 2.7.11.17]
CAMK2G (120233726): calcium/calmodulin-dependent protein kinase type II subunit gamma isoform X1 [K04515; EC 2.7.11.17]
CAMK2A (120236563): calcium/calmodulin-dependent protein kinase type II subunit alpha isoform X1 [K04515; EC 2.7.11.17]
CAMK2B (120238899): calcium/calmodulin-dependent protein kinase type II subunit beta isoform X1 [K04515; EC 2.7.11.17]
INS (120226896): insulin [K04526]
INSR (120244875): insulin receptor isoform X1 [K04527; EC 2.7.10.1]
IFNG (120240808): interferon gamma [K04687]
RPS6KB2 (120233932): ribosomal protein S6 kinase beta-2 isoform X1 [K04688; EC 2.7.11.1]
RPS6KB1 (120241926): ribosomal protein S6 kinase beta-1 isoform X1 [K04688; EC 2.7.11.1]
STAT3 (120248434): signal transducer and activator of transcription 3 isoform X1 [K04692]
RELA (120240185): transcription factor p65 [K04735]
IL6R (120221504): interleukin-6 receptor subunit alpha [K05055]
ERBB2 (120229105): receptor tyrosine-protein kinase erbB-2 isoform X1 [K05083; EC 2.7.10.1]
IGF1R (120233674): insulin-like growth factor 1 receptor isoform X1 [K05087; EC 2.7.10.1]
FLT1 (120247154): vascular endothelial growth factor receptor 1 isoform X1 [K05096; EC 2.7.10.1]
TEK (120223605): angiopoietin-1 receptor [K05121; EC 2.7.10.1]
IFNGR1 (120239366): interferon gamma receptor 1 [K05132]
IFNGR2 (120229426): interferon gamma receptor 2 [K05133]
IL6 (120236228): interleukin-6 isoform X1 [K05405]
EPO (120223657): erythropoietin isoform X1 [K05437]
VEGFA (120231199): vascular endothelial growth factor A [K05448]
IGF1 (120245431): insulin-like growth factor I isoform X1 [K05459]
ANGPT1 (120222328): angiopoietin-1 isoform X1 [K05465]
ANGPT2 (120221654): angiopoietin-2 isoform X1 [K05466]
ANGPT4 (120235433): angiopoietin-4 [K05467]
PLCG2 (120228197): 1-phosphatidylinositol 4,5-bisphosphate phosphodiesterase gamma-2 [K05859; EC 3.1.4.11]
TFRC (120244375): transferrin receptor protein 1 [K06503]
CDKN1B (120236900): cyclin-dependent kinase inhibitor 1B [K06624]
CDKN1A (120233834): cyclin-dependent kinase inhibitor 1 [K06625]
MTOR (120233604): serine/threonine-protein kinase mTOR [K07203; EC 2.7.11.1]
EIF4EBP1 (120238652): eukaryotic translation initiation factor 4E-binding protein 1 [K07205]
SLC2A1 (120236080): solute carrier family 2, facilitated glucose transporter member 1 [K07299]
HIF1A (120237461): hypoxia-inducible factor 1-alpha [K08268]
EPAS1 (120241018): endothelial PAS domain-containing protein 1 [K09095]
ARNT (120241247): aryl hydrocarbon receptor nuclear translocator isoform X1 [K09097]
EGLN3 (120219702): prolyl hydroxylase EGLN3 [K09592; EC 1.14.11.29]
EGLN1 (120237815): egl nine homolog 1 isoform X1 [K09592; EC 1.14.11.29]
EGLN2 (120241257): prolyl hydroxylase EGLN2 [K09592; EC 1.14.11.29]
TLR4 (120240966): toll-like receptor 4 [K10160]
PDK1 (120236402): pyruvate dehydrogenase kinase isoform 1 [K12077; EC 2.7.11.2]
NPPA (120233651): natriuretic peptides A [K12334]
NOS2 (120246360): nitric oxide synthase, inducible isoform X1 [K13241; EC 1.14.13.39]
NOS3 (120230927): nitric oxide synthase, endothelial isoform X1 [K13242; EC 1.14.13.39]
120239521: inhibitor of carbonic anhydrase-like [K14736]
120239523: LOW QUALITY PROTEIN: serotransferrin-like [K14736]
EDN1 (120231648): endothelin-1 [K16366]
TIMP1 (120219874): metalloproteinase inhibitor 1 [K16451]
PRKCB (120233260): protein kinase C beta type isoform X1 [K19662; EC 2.7.11.13]
PRKCG (120239766): protein kinase C gamma type [K19663; EC 2.7.11.13]
CYBB (120247804): NADPH oxidase 2 [K21421; EC 1.-.-.-]
